Gata4
Organism: Mus musculus (translated from human by orthology)
Evidence: text mining, prediction, high-throughput screens or automatic expansion of pathway diagrams; not curated as such by hand
Identifier: Q08369
Protein name: Transcription factor GATA-4

Text-mined or predicted regulation:
Map3k8 (Mitogen-activated protein kinase kinase kinase 8) acts on Gata4 [Sparser; PMID 23102580]
Ptk2 (Focal adhesion kinase 1) acts on Gata4 [REACH; PMID 22734001]
Rps6ka3 (Ribosomal protein S6 kinase alpha-3) acts on Gata4 [REACH; PMID 22227582]
Gata4 (Transcription factor GATA-4) induces transcription of Gata4 [ExTRI, ReMap, DoRothEA confidence D; PMID 10067876, 17098826, 17207921, 18387357, 18591257, 19276186, 20384792, 21059997, 21084315, 21376121, 22174950, 23239811]
Gata6 (Transcription factor GATA-6) induces transcription of Gata4 [ExTRI, GEREDB, ReMap, DoRothEA confidence D; PMID 10067876, 14666170, 14715527, 14988427, 21878320]
Zfpm2 (Zinc finger protein ZFPM2) induces transcription of Gata4 [ExTRI; PMID 15220332, 18577233]
Bhlha15 (Class A basic helix-loop-helix protein 15) induces transcription of Gata4 [GEREDB; PMID 15486975]
Esrrg (Estrogen-related receptor gamma) induces transcription of Gata4 [ExTRI; PMID 24083978]
Fli1 (Friend leukemia integration 1 transcription factor) induces transcription of Gata4 [ExTRI; PMID 22056786]
Foxa2 (Hepatocyte nuclear factor 3-beta) induces transcription of Gata4 [ExTRI; PMID 20692247]
Hif1a (Hypoxia-inducible factor 1-alpha) induces transcription of Gata4 [GEREDB; PMID 21055290]
Klf2 (Krueppel-like factor 2) induces transcription of Gata4 [ExTRI; PMID 23457456]
Lhx9 (LIM/homeobox protein Lhx9) induces transcription of Gata4 [ExTRI; PMID 18577233]
Maz induces transcription of Gata4 [ExTRI; PMID 23239811]
Myog (Myogenin) induces transcription of Gata4 [ExTRI; PMID 20384792]
Nfyb (Nuclear transcription factor Y subunit beta) induces transcription of Gata4 [GEREDB; PMID 21059997]
Nr0b1 (Nuclear receptor subfamily 0 group B member 1) induces transcription of Gata4 [ExTRI; PMID 11259267]
Nr2f1 induces transcription of Gata4 [GEREDB; PMID 18177425]
Sp1 induces transcription of Gata4 [GEREDB, ReMap, DoRothEA confidence D; PMID 14988427]
Tal1 (T-cell acute lymphocytic leukemia protein 1 homolog) induces transcription of Gata4 [ExTRI; PMID 22773876]
Tp53 (Cellular tumor antigen p53) induces transcription of Gata4 [ExTRI; PMID 21084315]
Usf2 (Upstream stimulatory factor 2) induces transcription of Gata4 [ExTRI; PMID 17021344]
Zbtb16 induces transcription of Gata4 [ExTRI; PMID 22558183]
Znf260 (Zinc finger protein 260) induces transcription of Gata4 [GEREDB; PMID 16166646]
Transcription factors without a cited paper, each regulates transcription of Gata4: Cbx2, E2f6, Eomes, Hhex, Hnf4g, Mbd1, Mycn, Nr5a2, Pax6, Pcgf2, Rxra, Smad4 [ReMap, DoRothEA confidence D]; Cebpa [PAZAR, ReMap, DoRothEA confidence B]; Ctbp2, Suz12, Tcf12 [ENCODE-proximal]; Ctcf, Egr1, Esr1, Foxa1, Stat1, Tfap2c [PAZAR, DoRothEA confidence D]; Dnmt1 [IntAct, DoRothEA confidence D]; Gata3 [JASPAR, PAZAR, DoRothEA confidence C]; Hnf4a [ARACNe-GTEx, PAZAR, ReMap, DoRothEA confidence B]
Phosphorylation at Ser105 by Rhoa [REACH, Sparser; PMID 12878473, 22758628]; Ptk2 [REACH; PMID 22734001]; Map3k8 [Sparser; PMID 23102580]
Phosphorylation at Ser261 by Rps6ka3 [REACH; PMID 22227582]